One subsystem of AGORA2 Campylobacter lari RM2100, a genome-scale metabolic model of Campylobacter lari RM2100, version 2.01: 3 reactions and 5 genes.

- ATP + GTP + H2O + sulfate → 5-adenylyl sulfate(2-) + GDP + phosphate + Diphosphate in the cytosol. Sulfate adenyltransferase (EC 2.7.7.4), encoded by 306263.1.peg.504.
- H+ + NADPH + Oxidized thioredoxin ⇌ NADP+ + Reduced thioredoxin in the cytosol. Thioredoxin reductase (EC 1.8.1.9), encoded by g.726.peg.902 or g.726.peg.1525.
- 2 Reduced glutathione + thiosulfate(2-) ⇌ Oxidized glutathione + Hydrogen sulfide + Sulfite in the cytosol. Thiosulfate thiol sulfurtransferase, encoded by g.726.peg.601 or g.726.peg.1136.

Genes: 306263.1.peg.504, g.726.peg.902, g.726.peg.1525, g.726.peg.601, g.726.peg.1136

Subsystem: Sulfur metabolism